Siroheme biosynthesis in Dyella tabacisoli

Class: Porphyrin-containing compound metabolism. Proteins placed by automatic annotation (unreviewed entries).

Sub-pathway: precorrin-2 from uroporphyrinogen III
Step 1 of 1: uroporphyrinogen-III C-methyltransferase (EC 2.1.1.107); precorrin-2 dehydrogenase (EC 1.3.1.76); sirohydrochlorin ferrochelatase (EC 4.99.1.4). Genes: cobA (DVJ77_12835, A0A369ULJ0)
  uroporphyrinogen III + 2 S-adenosyl-L-methionine = precorrin-2 + 2 S-adenosyl-L-homocysteine + H(+) [RHEA:32459]
  precorrin-2 + NAD(+) = sirohydrochlorin + NADH + 2 H(+) [RHEA:15613]
  siroheme + 2 H(+) = sirohydrochlorin + Fe(2+) [RHEA:24360]
